Glycerophospholipid metabolism in Pseudaestuariivita atlantica

Class: Membrane lipid metabolism. Proteins placed by automatic annotation (unreviewed entries).

Member: glycerol-3-phosphate dehydrogenase [NAD(P)(+)] (EC 1.1.1.94); glycerol-3-phosphate dehydrogenase (NAD(+)) (EC 1.1.1.8). Genes: gpsA (ATO11_18800, A0A0L1JKA2)
  sn-glycerol 3-phosphate + NAD(+) = dihydroxyacetone phosphate + NADH + H(+) [RHEA:11092]
  sn-glycerol 3-phosphate + NADP(+) = dihydroxyacetone phosphate + NADPH + H(+) [RHEA:11096]
